Pathway: Glycerophospholipid metabolism - Pseudomonas mosselii
KEGG pathway pmol00564
Organism: Pseudomonas mosselii (Prokaryotes > Bacteria > other Gammaproteobacteria > Pseudomonas)
Projected from a reference pathway through KEGG orthologs, so not all of it need apply to this organism.
Only part of this genome's gene assignments is listed here.
Class: Metabolism > Lipid metabolism

Phosphatidylethanolamine (PE) biosynthesis, PA => PS => PE (module M00093, complete in this genome)
1. Phosphatidate => CDP-diacylglycerol. Reaction R01799.
2. CDP-diacylglycerol => Phosphatidylserine. CDP-diacylglycerol + L-Serine <=> CMP + Phosphatidylserine (R01800, EC 2.7.8.8). Catalysed by CDP-diacylglycerol---serine O-phosphatidyltransferase: pssA (CLJ08_09300).
3. Phosphatidylserine => Phosphatidylethanolamine. Phosphatidylserine <=> Phosphatidylethanolamine + CO2 (R02055, EC 4.1.1.65). Catalysed by phosphatidylserine decarboxylase: psd (CLJ08_10110).

Further reactions
- 1,2-Diacyl-sn-glycerol => Phosphatidate. ATP + 1,2-Diacyl-sn-glycerol <=> ADP + Phosphatidate (R02240, EC 2.7.1.107). Catalysed by diacylglycerol kinase (ATP): CLJ08_19015.
- 1-Acyl-sn-glycerol 3-phosphate => Phosphatidate. Phosphatidate + CoA <=> 1-Acyl-sn-glycerol 3-phosphate + Acyl-CoA (R02241, EC 2.3.1.51). Catalysed by 1-acyl-sn-glycerol-3-phosphate acyltransferase: CLJ08_12670.
- CDP-diacylglycerol => Phosphatidylglycerophosphate. CDP-diacylglycerol + sn-Glycerol 3-phosphate <=> CMP + Phosphatidylglycerophosphate (R01801, EC 2.7.8.5). Catalysed by CDP-diacylglycerol---glycerol-3-phosphate 3-phosphatidyltransferase: pgsA (CLJ08_22945).
- Phosphatidylglycerol => Cardiolipin. 2 Phosphatidylglycerol <=> Cardiolipin + Glycerol (R07390, EC 2.7.8.-). Catalysed by cardiolipin synthase A/B: CLJ08_25340.
- Phosphatidylglycerol => Cardiolipin. Phosphatidylglycerol + Phosphatidylethanolamine <=> Cardiolipin + Ethanolamine (R11062, EC 2.7.8.-). Catalysed by cardiolipin synthase C: CLJ08_13560.

Modules complete in this genome
- Phosphatidylethanolamine (PE) biosynthesis, PA => PS => PE (M00093)
